L-valine biosynthesis in [Clostridium] polysaccharolyticum

Class: Amino-acid biosynthesis. Proteins placed by automatic annotation (unreviewed entries).

Sub-pathway: L-valine from pyruvate
Step 1 of 4: acetolactate synthase (EC 2.2.1.6). Genes: SAMN04487772_11242 (A0A1I0CZY7), SAMN04487772_11264 (A0A1I0D195), SAMN04487772_11838 (A0A1I0E4J6), SAMN04487772_11839 (A0A1I0E659), SAMN04487772_11916 (A0A1I0E7P0), SAMN04487772_11915 (A0A1I0E7R0)
  2 pyruvate + H(+) = (2S)-2-acetolactate + CO2 [RHEA:25249]
Step 2 of 4: ketol-acid reductoisomerase (NADP(+)) (EC 1.1.1.86); ketol-acid reductoisomerase [NAD(P)(+)] (EC 1.1.1.383). Genes: ilvC (SAMN04487772_11263, A0A1I0D177)
  (2R)-2,3-dihydroxy-3-methylbutanoate + NADP(+) = (2S)-2-acetolactate + NADPH + H(+) [RHEA:22068]
  (2R,3R)-2,3-dihydroxy-3-methylpentanoate + NADP(+) = (S)-2-ethyl-2-hydroxy-3-oxobutanoate + NADPH + H(+) [RHEA:13493]
Step 3 of 4: dihydroxy-acid dehydratase (EC 4.2.1.9). Genes: ilvD (SAMN04487772_11243, A0A1I0D0H0)
  (2R,3R)-2,3-dihydroxy-3-methylpentanoate = (S)-3-methyl-2-oxopentanoate + H2O [RHEA:27694]
  (2R)-2,3-dihydroxy-3-methylbutanoate = 3-methyl-2-oxobutanoate + H2O [RHEA:24809]
Step 4 of 4: branched-chain-amino-acid transaminase (EC 2.6.1.42). Genes: SAMN04487772_11736 (A0A1I0DY13)
  L-isoleucine + 2-oxoglutarate = (S)-3-methyl-2-oxopentanoate + L-glutamate [RHEA:24801]
  L-leucine + 2-oxoglutarate = 4-methyl-2-oxopentanoate + L-glutamate [RHEA:18321]
  L-valine + 2-oxoglutarate = 3-methyl-2-oxobutanoate + L-glutamate [RHEA:24813]
